MapMan bin: Protein biosynthesis > mRNA quality control > NGD No-Go Decay > DOM34-HBS1 aberrant mRNA detection complex > GTPase component HBS1/SPL33/SKI7
Species: Oryza sativa Kitaake
Database: MapMan bin assignment (PLAZA 5.0)
Identifier: 17.3.3.1.2
Parent bin: Protein biosynthesis > mRNA quality control > NGD No-Go Decay > DOM34-HBS1 aberrant mRNA detection complex

Genes assigned to this bin (3):
- OsKitaake04g246500
- OsKitaake01g011100
- OsKitaake04g309800
